# Protein biosynthesis > cytosolic ribosome > large subunit (LSU) > LSU proteome component > RPL35 component

Organism: Galdieria sulphuraria
Source: MapMan bin assignment (Mercator4 X4, Ensembl Plants 39)

Genes assigned to this bin (1):
- Gasu_07620 (60S ribosomal protein L35)

Identifier: 17.1.1.1.35
Parent bin: Protein biosynthesis > cytosolic ribosome > large subunit (LSU) > LSU proteome component
